One subsystem of EMBL GEMs Pediococcus damnosus TMW 2 1535, a genome-scale metabolic model of Pediococcus damnosus TMW 2 1535: 82 reactions and 68 genes.
The model file names no subsystems; reactions are grouped by the subsystem or pathway that their identifiers have in BiGG, VMH, KEGG or MetaCyc, so a group may be only a fragment of its pathway.

- H+ [extracellular space] + 2 Hydroxymethyl phenol [extracellular space] <=> H+ [cytosol] + 2 Hydroxymethyl phenol [cytosol]. 2  hydroxymethyl phenol transport inout via proton symport, no gene assigned.
- H+ [extracellular space] + 2-Phosphoglycolate [extracellular space] <=> 2-Phosphoglycolate [cytosol] + H+ [cytosol]. 2 Phosphoglycolate transport inout via proton symport, no gene assigned.
- L Arabinitol [extracellular space] <=> L Arabinitol [cytosol]. L arabinitol transport via passive diffusion, no gene assigned.
- 4-Aminobenzoate [extracellular space] <=> 4-Aminobenzoate [cytosol]. 4 aminobenzoate extracellular to cytosol, no gene assigned.
- Phosphoenolpyruvate [cytosol] + Arbutin [extracellular space] => Arbutin 6-phosphate [cytosol] + Pyruvate [cytosol]. Arbutin transport via PEPPyr PTS, encoded by ADU73_RS00910 and ADU73_RS05135 and ptsP.
- L-Asparagine [extracellular space] + H+ [extracellular space] <=> L-Asparagine [cytosol] + H+ [cytosol]. L asparagine reversible transport via proton symport, encoded by WP_062916690.1.
- L-Aspartate [extracellular space] + H+ [extracellular space] <=> L-Aspartate [cytosol] + H+ [cytosol]. L aspartate reversible transport via proton symport, encoded by WP_062916690.1.
- ATP [cytosol] + Calcium [cytosol] + H2O [cytosol] => ADP [cytosol] + H+ [cytosol] + Phosphate [cytosol] + Calcium [extracellular space]. Calcium efflux  via ABC system (EC 3.6.3, 3.6.3.8), encoded by ADU73_RS04015.
- ATP [cytosol] + Cadmium [cytosol] + H2O [cytosol] => ADP [cytosol] + H+ [cytosol] + Phosphate [cytosol] + Cadmium [extracellular space]. Cadmium transport out via ABC system (EC 3.6.3.46), encoded by WP_056985981.1 or WP_062916820.1.
- Cadmium [cytosol] + H+ [extracellular space] + Potassium [extracellular space] => H+ [cytosol] + Potassium [cytosol] + Cadmium [extracellular space]. Cadminum transport out via antiport, encoded by WP_046871274.1.
- Phosphoenolpyruvate [cytosol] + Cellobiose [extracellular space] => Pyruvate [periplasm] + 6pgg c [cytosol]. Cellobiose transport via PEP:Pyr PTS, encoded by ADU73_RS07485.
- ATP [cytosol] + H2O [cytosol] + Choline [extracellular space] => ADP [cytosol] + Choline [cytosol] + H+ [cytosol] + Phosphate [cytosol]. Choline transport via ABC system, encoded by (WP_046872126.1 and ADU73_RS05295) or (ADU73_RS08860 and ADU73_RS08865 and WP_062904426.1 and WP_081036088.1).
- ATP [cytosol] + H2O [cytosol] + Choline sulfate [extracellular space] => ADP [cytosol] + H+ [cytosol] + Phosphate [cytosol] + Choline sulfate [cytosol]. Choline sulfate transport in via ABC system, encoded by ADU73_RS08860 and ADU73_RS08865 and WP_062904426.1 and WP_081036088.1.
- ATP [cytosol] + H2O [cytosol] + Co2+ [extracellular space] => ADP [cytosol] + Co2+ [cytosol] + H+ [cytosol] + Phosphate [cytosol]. Cobalt transport via ABC system, encoded by (WP_046871035.1 and WP_062904507.1) or (ADU73_RS01255 and WP_056986230.1 and WP_081036080.1).
- CoA [extracellular space] <=> CoA [cytosol]. COAt, no gene assigned.
- ATP [cytosol] + H2O [cytosol] + L-Carnitine [extracellular space] => ADP [cytosol] + L-Carnitine [cytosol] + H+ [cytosol] + Phosphate [cytosol]. L-carnitine transport via ABC system, encoded by (WP_046872126.1 and ADU73_RS05295) or (ADU73_RS08860 and ADU73_RS08865 and WP_062904426.1 and WP_081036088.1).
- Cytosine [extracellular space] + H+ [extracellular space] => Cytosine [cytosol] + H+ [cytosol]. Cytosine transport in via proton symport, encoded by ADU73_RS05280.
- H+ [extracellular space] + Diacetyl [cytosol] => H+ [cytosol] + Diacetyl [extracellular space]. Diacetyl transport out via proton antiport, no gene assigned.
- D-Alanine [extracellular space] + H+ [extracellular space] <=> D-Alanine [cytosol] + H+ [cytosol]. D-alanine transport via proton symport, encoded by ADU73_RS01850 or WP_056986371.1.
- Dodecanoate (n-C12:0) [periplasm] + H+ [periplasm] => Dodecanoate (n-C12:0) [cytosol] + H+ [cytosol]. Dodecanoate transport via proton symport, no gene assigned.
- H+ [extracellular space] + Dextrin [extracellular space] => H+ [cytosol] + Dextrin [cytosol]. Dextrin transport in via proton symport, no gene assigned.
- ATP [cytosol] + H2O [cytosol] + Cys-Gly [extracellular space] => ADP [cytosol] + Cys-Gly [cytosol] + H+ [cytosol] + Phosphate [cytosol]. Dipeptide transport via ABC system  cgly, encoded by ADU73_RS02220 and opp3b and ADU73_RS02205 and ADU73_RS02200.
- H+ [extracellular space] + D-Serine [extracellular space] <=> H+ [cytosol] + D-Serine [cytosol]. D-serine transport via proton symport, encoded by ADU73_RS01850 or WP_056986371.1.
- ATP [cytosol] + H2O [cytosol] + Fe2+ [extracellular space] => ADP [cytosol] + Fe2+ [cytosol] + H+ [cytosol] + Phosphate [cytosol]. Iron (II) transport via ABC system, encoded by WP_046870923.1.
- H+ [extracellular space] + Folate [extracellular space] <=> H+ [cytosol] + Folate [cytosol]. Folate transport via proton simport, no gene assigned.
- Phosphoenolpyruvate [cytosol] + D-Fructose [extracellular space] => D-Fructose 1-phosphate [cytosol] + Pyruvate [cytosol]. D-fructose transport via PEP:Pyr PTS, encoded by ADU73_RS00550 or (WP_046871624.1 and ADU73_RS07225) or (ADU73_RS00910 and ptsP and WP_062916776.1).
- D-Galactose [extracellular space] + H+ [extracellular space] => D-Galactose [cytosol] + H+ [cytosol]. D galactose transport in via proton symport, encoded by WP_056986041.1.
- D-Galacturonate [extracellular space] + H+ [extracellular space] <=> D-Galacturonate [cytosol] + H+ [cytosol]. D-galacturonate transport via proton symport, reversible, encoded by WP_046872292.1.
- ATP [cytosol] + H2O [cytosol] + Gamma-butyrobetaine [extracellular space] => ADP [cytosol] + Gamma-butyrobetaine [cytosol] + H+ [cytosol] + Phosphate [cytosol]. Gamma butyrobetaine transport in via ABC system, encoded by ADU73_RS08860 and ADU73_RS08865 and WP_062904426.1 and WP_081036088.1.
- D-Glucuronate [extracellular space] + H+ [extracellular space] <=> D-Glucuronate [cytosol] + H+ [cytosol]. D-glucuronate transport via proton symport, reversible, encoded by WP_046872292.1.
- ATP [cytosol] + H2O [cytosol] + L-Glutamine [extracellular space] => ADP [cytosol] + L-Glutamine [cytosol] + H+ [cytosol] + Phosphate [cytosol]. L-glutamine transport via ABC system (EC 3.6.3.21), encoded by ADU73_RS02290 and ADU73_RS02285 and ADU73_RS02280 and ADU73_RS02275.
- ATP [cytosol] + H2O [cytosol] + L-Glutamate [extracellular space] => ADP [cytosol] + L-Glutamate [cytosol] + H+ [cytosol] + Phosphate [cytosol]. L-glutamate transport via ABC system (EC 3.6.3.21), encoded by ADU73_RS00390 and WP_056986324.1.
- L-Glutamate [extracellular space] + H+ [extracellular space] <=> L-Glutamate [cytosol] + H+ [cytosol]. L glutamate transport via proton symport  reversible, encoded by WP_062916690.1.
- ATP [cytosol] + H2O [cytosol] + Glycine betaine [extracellular space] => ADP [cytosol] + Glycine betaine [cytosol] + H+ [cytosol] + Phosphate [cytosol]. Glycine betaine transport via ABC system, encoded by (WP_046872126.1 and ADU73_RS05295) or (ADU73_RS08860 and ADU73_RS08865 and WP_062904426.1 and WP_081036088.1).
- Glycine betaine [extracellular space] + H+ [extracellular space] <=> Glycine betaine [cytosol] + H+ [cytosol]. Glycine betaine transport via proton symport, reversible, no gene assigned.
- ATP [cytosol] + H2O [cytosol] + Glycerol 3-phosphate [extracellular space] => ADP [cytosol] + Glycerol 3-phosphate [cytosol] + H+ [cytosol] + Phosphate [cytosol]. Sn-Glycerol 3-phosphate transport via ABC system (EC 3.6.3.20), encoded by ADU73_RS05565 and WP_046871757.1 and WP_062904534.1.
- H+ [extracellular space] + L-Histidine [extracellular space] <=> H+ [cytosol] + L-Histidine [cytosol]. L histidine reversible transport via proton symport, encoded by WP_062916690.1.
- H+ [extracellular space] + 4-Hydroxyphenylacetate [extracellular space] <=> H+ [cytosol] + 4-Hydroxyphenylacetate [cytosol]. Ydroxyphenylacetate transport in via proton symporter, no gene assigned.
- H+ [extracellular space] + Hydroquinone [extracellular space] <=> H+ [cytosol] + Hydroquinone [cytosol]. Hydroquinone transport inout via proton symport, no gene assigned.
- H+ [extracellular space] + L-Isoleucine [extracellular space] <=> H+ [cytosol] + L-Isoleucine [cytosol]. L isoleucine reversible transport via proton symport, encoded by brnQ or WP_056985948.1 or WP_062916690.1.
- H+ [extracellular space] + Myo-Inositol [extracellular space] <=> H+ [cytosol] + Myo-Inositol [cytosol]. Inositol transport in via proton symport, encoded by WP_056986110.1 or WP_080945578.1.
- Potassium [extracellular space] => Potassium [cytosol]. Potassium transport via uniport (facilitated diffusion), encoded by WP_046871535.1.
- Phosphoenolpyruvate [cytosol] + Lactose [extracellular space] => Pyruvate [cytosol] + Lactose-6-phosphate [cytosol]. Lactose transport via PEP:Pyr PTS, no gene assigned.
- H+ [extracellular space] + L-Leucine [extracellular space] <=> H+ [cytosol] + L-Leucine [cytosol]. L leucine reversible transport via proton symport, encoded by brnQ or WP_056985948.1 or WP_062916690.1.
- ATP [cytosol] + H2O [cytosol] + Maltoheptaose [extracellular space] => ADP [cytosol] + H+ [cytosol] + Maltoheptaose [cytosol] + Phosphate [cytosol]. MALTHPabc, no gene assigned.
- Phosphoenolpyruvate [cytosol] + D-Mannose [extracellular space] => D-Mannose 6-phosphate [cytosol] + Pyruvate [cytosol]. D-mannose transport via PEP:Pyr PTS, encoded by WP_062916776.1 or (ADU73_RS00910 and ptsP and WP_062916776.1).
- ATP [cytosol] + H2O [cytosol] + L-Methionine [extracellular space] => ADP [cytosol] + H+ [cytosol] + L-Methionine [cytosol] + Phosphate [cytosol]. L-methionine transport via ABC system, encoded by (ADU73_RS04495 and ADU73_RS04490 and ADU73_RS04485) or (ADU73_RS03045 and ADU73_RS03050 and ADU73_RS03055).
- ATP [cytosol] + H2O [cytosol] + L Methionine S oxide [extracellular space] => ADP [cytosol] + H+ [cytosol] + Phosphate [cytosol] + L Methionine S oxide [cytosol]. L methionine S oxide transport via ABC system, encoded by ADU73_RS03045 and ADU73_RS03050 and ADU73_RS03055.
- ATP [cytosol] + H2O [cytosol] + L methionine R oxide [extracellular space] => ADP [cytosol] + H+ [cytosol] + Phosphate [cytosol] + L methionine R oxide [cytosol]. L methionine R oxide transport via ABC system, encoded by ADU73_RS03045 and ADU73_RS03050 and ADU73_RS03055.
- ATP [cytosol] + H2O [cytosol] + Magnesium [extracellular space] => ADP [cytosol] + H+ [cytosol] + Magnesium [cytosol] + Phosphate [cytosol]. Magnesium transport via ABC system (EC 3.6.3.2), encoded by WP_056986155.1.
- Magnesium [extracellular space] => Magnesium [cytosol]. Magnesium transport in/out via permease (no H+), encoded by mgtE.
- H+ [extracellular space] + Mn2+ [extracellular space] => H+ [cytosol] + Mn2+ [cytosol]. Manganese transport in via proton symport, encoded by WP_042751133.1.
- Sodium [cytosol] + 2 H+ [extracellular space] => 2 H+ [cytosol] + Sodium [extracellular space]. Sodium proton antiporter (H:NA is 2), encoded by WP_046870745.1.
- H+ [periplasm] + Undecaprenyl diphosphate galactose-rhamnose-mannose-abequose-acetyl [cytosol] => H+ [cytosol] + Undecaprenyl diphosphate galactose-rhamnose-mannose-abequose-acetyl [periplasm]. O-antigen unit (O5) translocase, no gene assigned.
- Undecaprenyl diphosphate galactose-rhamnose-mannose-abequose-acetyl [periplasm] => Undecaprenyl diphosphate galactose-rhamnose-mannose-abequose-acetyl [extracellular space]. O-antigen unit (O5) translocase, no gene assigned.
- H+ [periplasm] + Octadecanoate (n-C18:0) [periplasm] => H+ [cytosol] + Octadecanoate (n-C18:0) [cytosol]. Octadecanoate transport via proton symport, no gene assigned.
- H+ [periplasm] + Octadecenoate (n-C18:1) [periplasm] => H+ [cytosol] + Octadecenoate (n-C18:1) [cytosol]. Octadecenoate transport via proton symport, no gene assigned.
- Phthiocerol dimycocerosate A (Mtb) [cytosol] => Phthiocerol dimycocerosate A (Mtb) [extracellular space]. Pdima translocase, no gene assigned.
- H+ [extracellular space] + L-Phenylalanine [extracellular space] <=> H+ [cytosol] + L-Phenylalanine [cytosol]. L phenylalanine reversible transport via proton symport, encoded by WP_062916690.1.
- ATP [cytosol] + H2O [cytosol] + Phosphate [extracellular space] => ADP [cytosol] + H+ [cytosol] + 2 Phosphate [cytosol]. Phosphate transport via ABC system (EC 3.6.3.27), encoded by pstB or (ADU73_RS03620 and WP_046871902.1 and pstA and pstB).
- ATP [cytosol] + H2O [cytosol] + L-Proline [extracellular space] => ADP [cytosol] + H+ [cytosol] + Phosphate [cytosol] + L-Proline [cytosol]. L-proline transport via ABC system, encoded by WP_046872126.1 and ADU73_RS05295.
- H+ [extracellular space] + Raffinose [extracellular space] => H+ [cytosol] + Raffinose [cytosol]. Raffinose transport in via proton symport, no gene assigned.
- H+ [extracellular space] + Riboflavin [extracellular space] => H+ [cytosol] + Riboflavin [cytosol]. Riboflavin transport in via proton symport, encoded by ADU73_RS06230.
- Phosphoenolpyruvate [cytosol] + Salicin [extracellular space] => Pyruvate [cytosol] + Salicin 6-phosphate [cytosol]. Salicin transport via PEP:Pyr PTS, encoded by ADU73_RS00910 and ADU73_RS05135 and ptsP.
- H+ [extracellular space] + L-Serine [extracellular space] <=> H+ [cytosol] + L-Serine [cytosol]. L serine reversible transport via proton symport, encoded by ADU73_RS01850 or WP_056986371.1 or WP_062916690.1.
- ATP [cytosol] + H2O [cytosol] + Spermidine [extracellular space] => ADP [cytosol] + H+ [cytosol] + Phosphate [cytosol] + Spermidine [cytosol]. Spermidine transport via ABC system (EC 3.6.3.31), no gene assigned.
- Sulfur [extracellular space] <=> Sulfur [cytosol]. Sulfur diffusion, spontaneous (no gene).
- H+ [cytosol] + Succinate [cytosol] => H+ [extracellular space] + Succinate [extracellular space]. Succinate efflux via proton symport, no gene assigned.
- Phosphoenolpyruvate [cytosol] + Sucrose [extracellular space] => Pyruvate [cytosol] + Sucrose 6-phosphate [cytosol]. Sucrose transport via PEP:Pyr PTS, encoded by WP_046870594.1.
- H+ [extracellular space] + L-Threonine [extracellular space] <=> H+ [cytosol] + L-Threonine [cytosol]. L threonine reversible transport via proton symport, encoded by WP_062916690.1.
- Phosphoenolpyruvate [cytosol] + Trehalose [extracellular space] => Pyruvate [cytosol] + Alpha,alpha'-Trehalose 6-phosphate [cytosol]. Trehalose transport via PEP:Pyr PTS (EC 2.7.1.69), encoded by WP_046870594.1 or (WP_046870594.1 and ADU73_RS00910 and ptsP).
- H+ [extracellular space] + L-Tryptophan [extracellular space] <=> H+ [cytosol] + L-Tryptophan [cytosol]. L tryptophan reversible transport via proton symport, encoded by WP_062916690.1.
- H+ [periplasm] + Tetradecanoate (n-C14:0) [periplasm] => H+ [cytosol] + Tetradecanoate (n-C14:0) [cytosol]. Tetradecanoate transport via proton symport, no gene assigned.
- H+ [extracellular space] + L-Tyrosine [extracellular space] <=> H+ [cytosol] + L-Tyrosine [cytosol]. L tyrosine reversible transport via proton symport, encoded by WP_062916690.1.
- H+ [extracellular space] + Uracil [extracellular space] => H+ [cytosol] + Uracil [cytosol]. Uracil transport in via proton symport, encoded by WP_062916793.1.
- H+ [extracellular space] + Urate [extracellular space] <=> H+ [cytosol] + Urate [cytosol]. Urate permease, encoded by WP_062916625.1.
- H+ [extracellular space] + L-Valine [extracellular space] <=> H+ [cytosol] + L-Valine [cytosol]. L valine reversible transport via proton symport, encoded by brnQ or WP_056985948.1 or WP_062916690.1.
- H+ [extracellular space] + Xanthine [extracellular space] => H+ [cytosol] + Xanthine [cytosol]. Xanthine transport in via proton symport, encoded by WP_062916625.1.
- ATP [cytosol] + H2O [cytosol] + Cu2+ [extracellular space] => ADP [cytosol] + Cu2+ [cytosol] + H+ [cytosol] + Phosphate [cytosol]. Copper transport via ABC system (EC 3.6.3.4), no gene assigned.
- ATP [cytosol] + Cu2+ [cytosol] + H2O [cytosol] => ADP [cytosol] + H+ [cytosol] + Phosphate [cytosol] + Cu2+ [extracellular space]. Copper export via ATPase (EC 3.6.3.4), encoded by ADU73_RS00795 or ADU73_RS01005 or WP_062916820.1.
- Zinc [cytosol] + H+ [extracellular space] + Potassium [extracellular space] => H+ [cytosol] + Potassium [cytosol] + Zinc [extracellular space]. Zinc transport out via antiport, encoded by WP_046871274.1.
- ATP [cytosol] + H2O [cytosol] + Zinc [extracellular space] => ADP [cytosol] + H+ [cytosol] + Phosphate [cytosol] + Zinc [cytosol]. Zinc transport via ABC system (EC 3.6.3.5), no gene assigned.

Subsystem: Transport